MapMan bin: Cell cycle organisation > DNA replication > preinitiation > MCM replicative DNA helicase complex > component MCM5
Species: Erigeron canadensis
Database: MapMan bin assignment (PLAZA 5.0)
Identifier: 13.2.1.2.4
Parent bin: Cell cycle organisation > DNA replication > preinitiation > MCM replicative DNA helicase complex

Genes assigned to this bin (1):
- ECA236G1460
